Efferocytosis - Phreatobacter aquaticus
KEGG pathway paqt04148
Organism: Phreatobacter aquaticus (Prokaryotes > Bacteria > Alphaproteobacteria > Phreatobacter)
Projected from a reference pathway through KEGG orthologs, so not all of it need apply to this organism.
Only part of this genome's gene assignments is listed here.
Class: Cellular Processes > Transport and catabolism

Genes
  petA (E8L99_22360): ubiquinol-cytochrome c reductase iron-sulfur subunit [K00411; EC 7.1.1.8]
  rocF (E8L99_14415): arginase [K01476; EC 3.5.3.1]
  E8L99_02505: type III PLP-dependent enzyme [K01581; EC 4.1.1.17]
  E8L99_16050: amino acid decarboxylase [K01581; EC 4.1.1.17]
